Organism: Borrelia hermsii HS1, genome GCF_001660005.1 (Spirochaetota); 11 of 11 orthologous groups of one pathway present.

- MurA, UDP-N-acetylglucosamine enolpyruvyl transferase (COG0766; EC 2.5.1.7): AXX13_RS02365 (WP_043924446.1, 426 aa)
- MurB, UDP-N-acetylmuramate dehydrogenase (COG0812; 1.3.1.98): AXX13_RS02990 (WP_012422353.1, 305 aa)
- MurC, UDP-N-acetylmuramate-alanine ligase (COG0773; EC 6.3.2.8): AXX13_RS04145 (WP_043924537.1, 468 aa)
- MurD, UDP-N-acetylmuramoylalanine-D-glutamate ligase (COG0771; EC 6.3.2.9): AXX13_RS02930 (WP_012422341.1, 451 aa)
- MurE, UDP-N-acetylmuramyl tripeptide synthase (COG0769; EC 6.3.2.13): AXX13_RS00955 (WP_043924399.1, 506 aa)
- MurF, UDP-N-acetylmuramyl pentapeptide synthase (COG0770; EC 6.3.2.10): AXX13_RS01500 (WP_043924421.1, 463 aa)
- Rfe, UDP-N-acetylmuramyl pentapeptide phosphotransferase/UDP-N-acetylglucosamine-1-phosphate transferase (COG0472; EC 2.7.8.13): AXX13_RS01495 (WP_012422077.1, 351 aa)
- MurG, UDP-N-acetylglucosamine:LPS N-acetylglucosamine transferase (COG0707; EC 2.4.1.227): AXX13_RS03880 (WP_012422512.1, 362 aa)
- MurI, Glutamate racemase (COG0796; EC 5.1.1.3): AXX13_RS00485 (WP_012421878.1, 254 aa)
- DdlA, D-alanine-D-alanine ligase (COG1181; EC 6.3.2.4): AXX13_RS00950 (WP_012421973.1, 365 aa)
- Alr, Alanine racemase (COG0787; EC 5.1.1.1): AXX13_RS00765 (WP_012421934.1, 366 aa)

Pathway or system: Mureine biosynthesis.
